Coenzyme metabolism > tetrapyrrol biosynthesis > heme biosynthesis and modification > ferrochelatase
Magnolia biondii, MapMan bin assignment (PLAZA 5.0)

Identifier: 7.12.5.1
Parent bin: Coenzyme metabolism > tetrapyrrol biosynthesis > heme biosynthesis and modification

Genes assigned to this bin (2):
- MBI04_g06233_MAGBIO
- MBI04_g37929_MAGBIO
